Arl3
Organism: Mus musculus (translated from human by orthology)
Evidence: text mining, prediction, high-throughput screens or automatic expansion of pathway diagrams; not curated as such by hand
Identifier: Q9WUL7
Protein name: ADP-ribosylation factor-like protein 3

Text-mined or predicted regulation:
1. Esr1 (Estrogen receptor) regulates transcription of Arl3 [ENCODE-proximal, HTRIdb, PAZAR, DoRothEA confidence D; PMID 18414489]
2. Transcription factors without a cited paper, each regulates transcription of Arl3: Cebpa, Ctcf, E2f1, Ets1, Fos, Foxa1, Foxp1, Gata2, Gata3, Hnf4a, Tfap2c [PAZAR, DoRothEA confidence D]; Egr1, Znf263 [ENCODE-proximal]